Nucleotide Salvage Pathway in Formivibrio citricus DSM 6150
Subsystem of EMBL GEMs Formivibrio citricus DSM 6150, a genome-scale metabolic model of Formivibrio citricus DSM 6150. It holds 95 reactions and 62 genes.
The model file names no subsystems; reactions are grouped by the subsystem or pathway that their identifiers have in BiGG, VMH, KEGG or MetaCyc, so a group may be only a fragment of its pathway.

1. Adenylate kinase, EC 2.7.4.3
   AMP + ATP <=> 2 ADP  (cytosol)
   Genes: WP_091194432.1

2. Adentylate kinase (GTP), EC 2.7.4.4
   AMP + GTP <=> ADP + GDP  (cytosol)
   Genes: WP_091194432.1

3. Adenylate cyclase, EC 4.6.1.1
   ATP => CAMP + Diphosphate  (cytosol)
   Genes: WP_091190523.1 or WP_091196756.1

4. 3',5'-cyclic-nucleotide phosphodiesterase, EC 3.1.4.53
   CAMP + H2O => AMP + H+  (cytosol)
   Genes: WP_091189732.1 or WP_091191124.1

5. ADPribose diphosphatase, EC 3.6.1.13
   ADPribose + H2O => AMP + 2 H+ + Alpha-D-Ribose 5-phosphate  (cytosol)
   Genes: WP_091191304.1 or WP_091197485.1

6. Ap4A synthetase, EC 2.7.7
   2 ATP + H+ => P1,P4-Bis(5'-adenosyl) tetraphosphate + Diphosphate  (cytosol)
   Genes: WP_091191395.1

7. Ap4A hydrolase, EC 3.6.1.41
   P1,P4-Bis(5'-adenosyl) tetraphosphate + H2O => 2 ADP + 2 H+  (cytosol)
   Genes: WP_091192489.1 or WP_091194381.1

8. ATP amine hydrolysis (spontaneous), EC 3.5.4.18
   ATP + H+ + H2O => ITP + Ammonium  (cytosol)
   Genes: none (spontaneous)

9. Adentylate kinase (ITP)
   AMP + ITP <=> ADP + IDP  (cytosol)
   Genes: WP_091194432.1

10. Nucleoside-triphosphatase (ITP), EC 3.6.1.5
   H2O + ITP => H+ + IDP + Phosphate  (cytosol)
   Genes: WP_091191983.1

11. Nucleoside triphosphate pyrophosphorylase (itp), EC 3.6.1.8
   H2O + ITP => H+ + IMP + Diphosphate  (cytosol)
   Genes: WP_091191739.1

12. 5'-nucleotidase (IMP), EC 3.1.3.5
   H2O + IMP => Inosine + Phosphate  (cytosol)
   Genes: WP_091190589.1 or WP_091196006.1

13. Insosine kinase, EC 2.7.1.73
   ATP + Inosine => ADP + H+ + IMP  (cytosol)

14. Purine-nucleoside phosphorylase (Inosine), EC 2.4.2.15
   Inosine + Phosphate <=> Hypoxanthine + Alpha-D-Ribose 1-phosphate  (cytosol)

15. Hypoxanthine phosphoribosyltransferase (Hypoxanthine), EC 2.4.2.8
   Hypoxanthine + 5-Phospho-alpha-D-ribose 1-diphosphate => IMP + Diphosphate  (cytosol)
   Genes: WP_091191873.1

16. Purine-nucleoside phosphorylase (Deoxyinosine), EC 2.4.2.4
   Deoxyinosine + Phosphate <=> 2-Deoxy-D-ribose 1-phosphate + Hypoxanthine  (cytosol)

17. Purine-nucleoside phosphorylase (Deoxyadenosine), EC 2.4.2.1
   Deoxyadenosine + Phosphate <=> 2-Deoxy-D-ribose 1-phosphate + Adenine  (cytosol)

18. Adenine phosphoribosyltransferase, EC 2.4.2.8
   Adenine + 5-Phospho-alpha-D-ribose 1-diphosphate => AMP + Diphosphate  (cytosol)
   Genes: WP_091191876.1

19. Purine-nucleoside phosphorylase (Guanosine), EC 2.4.2.15
   Guanosine + Phosphate <=> Guanine + Alpha-D-Ribose 1-phosphate  (cytosol)

20. Guanine phosphoribosyltransferase, EC 2.4.2.8
   Guanine + 5-Phospho-alpha-D-ribose 1-diphosphate => GMP + Diphosphate  (cytosol)
   Genes: WP_091191873.1

21. Guanylate kinase (GMP:ATP), EC 2.7.4.8
   ATP + GMP <=> ADP + GDP  (cytosol)
   Genes: WP_091197979.1

22. 5'-nucleotidase (GMP), EC 3.1.3.5
   GMP + H2O => Guanosine + Phosphate  (cytosol)
   Genes: WP_091190589.1 or WP_091196006.1

23. Cytosine deaminase, EC 3.5.4.1
   Cytosine + H+ + H2O => Ammonium + Uracil  (cytosol)
   Genes: WP_091191368.1 or WP_091194882.1

24. Uracil phosphoribosyltransferase, EC 2.4.2.9
   5-Phospho-alpha-D-ribose 1-diphosphate + Uracil => Diphosphate + UMP  (cytosol)
   Genes: WP_091194537.1

25. 5'-nucleotidase (UMP), EC 3.1.3.5
   H2O + UMP => Phosphate + Uridine  (cytosol)
   Genes: WP_091190589.1 or WP_091192989.1 or WP_091196006.1 or WP_091197766.1

26. Uridine kinase  ATPUridine, EC 2.7.1.48
   ATP + Uridine => ADP + H+ + UMP  (cytosol)

27. UMP kinase, EC 2.7.4.4
   ATP + UMP <=> ADP + UDP  (cytosol)
   Genes: WP_091189383.1 or WP_091191945.1

28. Cytidylate kinase (CMP), EC 2.7.4.25
   ATP + CMP <=> ADP + CDP  (cytosol)
   Genes: WP_091189383.1

29. Nucleoside-diphosphate kinase (ATP:CDP), EC 2.7.4.6
   ATP + CDP <=> ADP + CTP  (cytosol)
   Genes: WP_091192031.1 or WP_091194432.1

30. Nucleoside-triphosphatase (CTP), EC 3.6.1.5
   CTP + H2O => CDP + H+ + Phosphate  (cytosol)
   Genes: WP_091191983.1

31. Ribonucleoside-diphosphate reductase (CDP), EC 1.17.4.1
   CDP + Reduced thioredoxin => DCDP + H2O + Oxidized thioredoxin  (cytosol)
   Genes: WP_091193490.1 or WP_091194624.1 or (WP_091192967.1 and WP_091192981.1)

32. Cytidylate kinase (dCMP), EC 2.7.4.25
   ATP + DCMP <=> ADP + DCDP  (cytosol)
   Genes: WP_091189383.1

33. Nucleoside-diphosphate kinase (ATP:dCDP), EC 2.7.4.6
   ATP + DCDP <=> ADP + DCTP  (cytosol)
   Genes: WP_091192031.1 or WP_091194432.1

34. DCTP deaminase, EC 3.5.4.13
   DCTP + H+ + H2O => DUTP + Ammonium  (cytosol)
   Genes: WP_091196031.1

35. DUTP diphosphatase, EC 3.6.1.23
   DUTP + H2O => DUMP + H+ + Diphosphate  (cytosol)
   Genes: WP_091192755.1 or WP_091195917.1

36. 5'-nucleotidase (dUMP), EC 3.1.3.89
   DUMP + H2O => Deoxyuridine + Phosphate  (cytosol)
   Genes: WP_091190589.1 or WP_091192989.1 or WP_091196006.1

37. Deoxyuridine kinase (ATP:Deoxyuridine), EC 2.7.1.21
   ATP + Deoxyuridine => ADP + DUMP + H+  (cytosol)

38. Thymidylate synthase, EC 2.1.1.45
   DUMP + 5,10-Methylenetetrahydrofolate => 7,8-Dihydrofolate + DTMP  (cytosol)
   Genes: WP_091191105.1 or WP_091192894.1

39. DTMP kinase, EC 2.7.4.9
   ATP + DTMP <=> ADP + DTDP  (cytosol)
   Genes: WP_091192057.1

40. Nucleoside-diphosphate kinase (ATP:dTDP), EC 2.7.4.6
   ATP + DTDP <=> ADP + DTTP  (cytosol)
   Genes: WP_091192031.1 or WP_091194432.1

41. Nucleoside triphosphate pyrophosphorylase (dttp), EC 3.6.1.19
   DTTP + H2O => DTMP + H+ + Diphosphate  (cytosol)
   Genes: WP_091192755.1

42. 5'-nucleotidase (dTMP), EC 3.1.3.89
   DTMP + H2O => Phosphate + Thymidine  (cytosol)
   Genes: WP_091190589.1 or WP_091192989.1 or WP_091196006.1

43. Thymidine kinase (ATP:thymidine), EC 2.7.1.21
   ATP + Thymidine => ADP + DTMP + H+  (cytosol)

44. Uridylate kinase (dUMP), EC 2.7.4.9
   ATP + DUMP <=> ADP + DUDP  (cytosol)
   Genes: WP_091191945.1

45. Nucleoside-diphosphate kinase (ATP:dUDP), EC 2.7.4.6
   ATP + DUDP <=> ADP + DUTP  (cytosol)
   Genes: WP_091192031.1 or WP_091194432.1

46. Nucleoside triphosphate pyrophosphorylase (dctp), EC 3.6.1.65
   DCTP + H2O => DCMP + H+ + Diphosphate  (cytosol)
   Genes: WP_091192755.1

47. 5'-nucleotidase (dCMP), EC 3.1.3.89
   DCMP + H2O => Deoxycytidine + Phosphate  (cytosol)
   Genes: WP_091190589.1 or WP_091196006.1

48. Ribonucleoside triphosphate reductase  CTP, EC 1.17.4.2
   CTP + Reduced thioredoxin => DCTP + H2O + Oxidized thioredoxin  (cytosol)
   Genes: WP_091194891.1 or WP_091196826.1

49. Diguanylate cyclase
   2 GTP => 2 Diphosphate + Cyclic diguanosine monophosphate  (cytosol)
   Genes: WP_091189555.1 or WP_091189658.1 or WP_091189676.1 or WP_091190182.1 or WP_091190185.1 or WP_091190981.1 or WP_091192042.1 or WP_091192164.1 or WP_091192172.1 or WP_091192656.1 or WP_091192753.1 or WP_091193021.1 or WP_091193035.1 or WP_091193465.1 or WP_091193598.1 or WP_091197183.1

50. GTP diphosphohydrolase, EC 3.6.1.5
   GTP + 2 H2O => GMP + 2 H+ + 2 Phosphate  (cytosol)
   Genes: WP_091193950.1

51. GTP amine hydrolysis (spontaneous)
   GTP + H+ + H2O => Ammonium + XTP  (cytosol)
   Genes: none (spontaneous)

52. Nucleoside triphosphate pyrophosphorylase (xtp), EC 3.6.1.66
   H2O + XTP => H+ + Diphosphate + Xanthosine 5'-phosphate  (cytosol)
   Genes: WP_091191739.1

53. 5'-nucleotidase (XMP), EC 3.1.3.5
   H2O + Xanthosine 5'-phosphate => Phosphate + Xanthosine  (cytosol)
   Genes: WP_091190589.1 or WP_091196006.1

54. Guanylate cyclase, EC 4.6.1.2
   GTP => 3',5'-Cyclic GMP + Diphosphate  (cytosol)
   Genes: WP_091190523.1

55. 3',5'-cyclic-nucleotide phosphodiesterase, EC 3.1.4.35
   3',5'-Cyclic GMP + H2O => GMP + H+  (cytosol)
   Genes: WP_091189732.1 or WP_091191124.1

56. Linear diguanylate phosphodiesterase
   H2O + 5-Phosphoguanylyl(3->5)guanosine => 2 GMP + H+  (cytosol)

57. Nucleoside-diphosphate kinase (ATP:GDP), EC 2.7.4.6
   ATP + GDP <=> ADP + GTP  (cytosol)
   Genes: WP_091192031.1 or WP_091194432.1

58. Nucleoside-diphosphate kinase (ATP:UDP), EC 2.7.4.6
   ATP + UDP <=> ADP + UTP  (cytosol)
   Genes: WP_091192031.1 or WP_091194432.1

59. Ribonucleoside triphosphate reductase  UTP, EC 1.17.4.2
   Reduced thioredoxin + UTP => DUTP + H2O + Oxidized thioredoxin  (cytosol)
   Genes: WP_091194891.1 or WP_091196826.1

60. Nicotinate-nucleotide adenylyltransferase, EC 2.7.7.18
   ATP + H+ + Nicotinate D-ribonucleotide <=> Deamino-NAD+ + Diphosphate  (cytosol)
   Genes: WP_091191821.1 or WP_091194522.1

61. 5'-nucleotidase (XMP), EC 3.1.3.5
   H2O + Xanthosine 5'-phosphate => Phosphate + Xanthosine  (periplasm)
   Genes: WP_091190589.1

62. 5'-nucleotidase (IMP), EC 3.1.3.5
   H2O + IMP => Inosine + Phosphate  (periplasm)
   Genes: WP_091190589.1

63. 5'-nucleotidase (dIMP)
   DIMP + H2O => Deoxyinosine + Phosphate  (cytosol)
   Genes: WP_091196006.1

64. 5'-nucleotidase (dIMP) (periplasm)
   DIMP + H2O => Deoxyinosine + Phosphate  (periplasm)
   Genes: WP_091190589.1

65. 5'-nucleotidase (dUMP), EC 3.1.3.89
   DUMP + H2O => Deoxyuridine + Phosphate  (periplasm)
   Genes: WP_091190589.1

66. 5'-nucleotidase (UMP), EC 3.1.3.5
   H2O + UMP => Phosphate + Uridine  (periplasm)
   Genes: WP_091190589.1

67. 5'-nucleotidase (dCMP), EC 3.1.3.89
   DCMP + H2O => Deoxycytidine + Phosphate  (periplasm)
   Genes: WP_091190589.1

68. 5'-nucleotidase (CMP), EC 3.1.3.91
   CMP + H2O => Cytidine + Phosphate  (cytosol)
   Genes: WP_091190589.1 or WP_091196006.1 or WP_091197766.1

69. Cytidine kinase (GTP), EC 2.7.1.48
   Cytidine + GTP => CMP + GDP + H+  (cytosol)

70. 5'-nucleotidase (CMP), EC 3.1.3.91
   CMP + H2O => Cytidine + Phosphate  (periplasm)
   Genes: WP_091190589.1

71. 5'-nucleotidase (dTMP), EC 3.1.3.89
   DTMP + H2O => Phosphate + Thymidine  (periplasm)
   Genes: WP_091190589.1

72. 5'-nucleotidase (dAMP), EC 3.1.3.89
   DAMP + H2O => Deoxyadenosine + Phosphate  (periplasm)
   Genes: WP_091190589.1

73. 5'-nucleotidase (AMP), EC 3.1.3.5
   AMP + H2O => Adenosine + Phosphate  (cytosol)
   Genes: WP_091190589.1 or WP_091196006.1

74. Adenosine deaminase, EC 3.5.4.4
   Adenosine + H+ + H2O => Inosine + Ammonium  (cytosol)
   Genes: WP_091192977.1

75. Adenosine kinase, EC 2.7.1.74
   Adenosine + ATP => ADP + AMP + H+  (cytosol)
   Genes: WP_091194432.1 or WP_091196759.1

76. 5'-nucleotidase (AMP), EC 3.1.3.5
   AMP + H2O => Adenosine + Phosphate  (periplasm)
   Genes: WP_091190589.1

77. 5'-nucleotidase (dGMP), EC 3.1.3.89
   DGMP + H2O => Deoxyguanosine + Phosphate  (periplasm)
   Genes: WP_091190589.1

78. 5'-nucleotidase (GMP), EC 3.1.3.5
   GMP + H2O => Guanosine + Phosphate  (periplasm)
   Genes: WP_091190589.1

79. Nucleoside-triphosphatase (GTP), EC 3.6.5.6
   GTP + H2O => GDP + H+ + Phosphate  (cytosol)
   Genes: WP_091191983.1

80. Nucleoside triphosphate pyrophosphorylase (gtp), EC 3.6.1.8
   GTP + H2O => GMP + H+ + Diphosphate  (cytosol)
   Genes: WP_091191214.1

81. Ribonucleoside-diphosphate reductase (ADP), EC 1.17.4.1
   ADP + Reduced thioredoxin => DADP + H2O + Oxidized thioredoxin  (cytosol)
   Genes: WP_091193490.1 or WP_091194624.1 or (WP_091192967.1 and WP_091192981.1)

82. Deoxyadenylate kinase, EC 2.7.4.3
   ATP + DAMP <=> ADP + DADP  (cytosol)
   Genes: WP_091190213.1 or WP_091194432.1

83. Nucleoside-diphosphate kinase (ATP:dADP), EC 2.7.4.6
   ATP + DADP <=> ADP + DATP  (cytosol)
   Genes: WP_091192031.1 or WP_091194432.1

84. Nucleoside triphosphate pyrophosphorylase (datp), EC 3.6.1.19
   DATP + H2O => DAMP + H+ + Diphosphate  (cytosol)
   Genes: WP_091192102.1

85. 5'-nucleotidase (dAMP), EC 3.1.3.89
   DAMP + H2O => Deoxyadenosine + Phosphate  (cytosol)
   Genes: WP_091190589.1 or WP_091196006.1

86. Deoxyadenosine deaminase, EC 3.5.4.4
   Deoxyadenosine + H+ + H2O => Deoxyinosine + Ammonium  (cytosol)
   Genes: WP_091192977.1

87. Ribonucleoside-diphosphate reductase (GDP), EC 1.17.4.1
   GDP + Reduced thioredoxin => DGDP + H2O + Oxidized thioredoxin  (cytosol)
   Genes: WP_091193490.1 or WP_091194624.1 or (WP_091192967.1 and WP_091192981.1)

88. Deoxyguanylate kinase (dGMP:ATP), EC 2.7.4.8
   ATP + DGMP <=> ADP + DGDP  (cytosol)
   Genes: WP_091197979.1

89. Nucleoside-diphosphate kinase (ATP:dGDP), EC 2.7.4.6
   ATP + DGDP <=> ADP + DGTP  (cytosol)
   Genes: WP_091192031.1 or WP_091194432.1

90. Nucleoside triphosphate pyrophosphorylase (dgtp), EC 3.6.1.19
   DGTP + H2O => DGMP + H+ + Diphosphate  (cytosol)
   Genes: WP_091191214.1

91. 5'-nucleotidase (dGMP), EC 3.1.3.89
   DGMP + H2O => Deoxyguanosine + Phosphate  (cytosol)
   Genes: WP_091190589.1 or WP_091196006.1

92. Nucleoside triphosphate tripolyhydrolase, EC 3.1.5.1
   DGTP + H2O => Deoxyguanosine + Inorganic triphosphate  (cytosol)
   Genes: WP_091190270.1

93. Ribonucleoside-diphosphate reductase (UDP), EC 1.17.4.1
   Reduced thioredoxin + UDP => DUDP + H2O + Oxidized thioredoxin  (cytosol)
   Genes: WP_091193490.1 or WP_091194624.1 or (WP_091192967.1 and WP_091192981.1)

94. Ribonucleoside triphosphate reductase  ATP, EC 1.17.4.2
   ATP + Reduced thioredoxin => DATP + H2O + Oxidized thioredoxin  (cytosol)
   Genes: WP_091194891.1 or WP_091196826.1

95. Ribonucleoside triphosphate reductase  GTP, EC 1.17.4.2
   GTP + Reduced thioredoxin => DGTP + H2O + Oxidized thioredoxin  (cytosol)
   Genes: WP_091194891.1 or WP_091196826.1

Genes: WP_091192977.1, WP_091194432.1, WP_091190523.1, WP_091196756.1, WP_091196759.1, WP_091191304.1, WP_091197485.1, WP_091191876.1, WP_091192489.1, WP_091194381.1, WP_091191395.1, WP_091191368.1, WP_091194882.1, WP_091189383.1, WP_091190213.1, WP_091196031.1, WP_091197979.1, WP_091189555.1, WP_091189658.1, WP_091189676.1, WP_091190182.1, WP_091190185.1, WP_091190981.1, WP_091192042.1, WP_091192164.1, WP_091192172.1, WP_091192656.1, WP_091192753.1, WP_091193021.1, WP_091193035.1, WP_091193465.1, WP_091193598.1, WP_091197183.1, WP_091192057.1, WP_091192755.1, WP_091195917.1, WP_091193950.1, WP_091191873.1, WP_091192031.1, WP_091191821.1, WP_091194522.1, WP_091190589.1, WP_091192989.1, WP_091196006.1, WP_091197766.1, WP_091191983.1, WP_091191214.1, WP_091191739.1, WP_091192102.1, WP_091190270.1, WP_091189732.1, WP_091191124.1, WP_091193490.1, WP_091194624.1, WP_091192967.1, WP_091192981.1, WP_091194891.1, WP_091196826.1, WP_091191105.1, WP_091192894.1, WP_091191945.1, WP_091194537.1